Gene list: KEGG_GLUCOSAMINE-PHOSPHATE_N-ACETYLTRANSFERASE
Species: Populus trichocarpa
Database: PlantGSEA
Description: glucosamine-phosphate N-acetyltransferase

Genes (1):
- Potri.018G086400
